A KEGG organism pathway
Organism: Clostridium saccharobutylicum (Prokaryotes > Bacteria > Clostridia > Clostridium)
Derived from the reference map by orthology, which does not show that the pathway is active here.

[Reactions]
- 4-Aminobutanoate <=> Succinate semialdehyde. 4-Aminobutanoate + 2-Oxoglutarate <=> Succinate semialdehyde + L-Glutamate (R01648, EC 2.6.1.19). Catalysed by 4-aminobutyrate aminotransferase / (S)-3-amino-2-methylpropionate transaminase / 5-aminovalerate transaminase: CLSA_c08630.
- L-Glutamate <=> Ammonia + 2-Oxoglutarate. L-Glutamate + NADP+ + H2O <=> 2-Oxoglutarate + Ammonia + NADPH + H+ (R00248, EC 1.4.1.13). Catalysed by glutamate synthase (NADPH) large chain: gltB1 (CLSA_c11630); glutamate synthase (NADPH) small chain: CLSA_c08810, gltB2 (CLSA_c11640), sudA (CLSA_c16160), CLSA_c17720, CLSA_c34790, CLSA_c40740.
- L-Glutamine + 2-Oxoglutarate => L-Glutamate. 2 L-Glutamate + NADP+ <=> L-Glutamine + 2-Oxoglutarate + NADPH + H+ (R00114, EC 1.4.1.13). Catalysed by glutamate synthase (NADPH) large chain: gltB1; glutamate synthase (NADPH) small chain: CLSA_c08810, gltB2, sudA, CLSA_c17720, CLSA_c34790, CLSA_c40740.
- L-Glutamate => L-Glutamine. ATP + L-Glutamate + Ammonia <=> ADP + Orthophosphate + L-Glutamine (R00253, EC 6.3.1.2). Catalysed by glutamine synthetase: glnA1 (CLSA_c11610), glnA2 (CLSA_c25660).
- L-Glutamine => Ammonia + L-Glutamate. L-Glutamine + H2O <=> L-Glutamate + Ammonia (R00256, EC 6.3.5.5). Catalysed by carbamoyl-phosphate synthase large subunit: carB (CLSA_c00440); carbamoyl-phosphate synthase small subunit: carA (CLSA_c00430).
- L-Glutamine => Carbamoyl phosphate. 2 ATP + L-Glutamine + HCO3- + H2O <=> 2 ADP + Orthophosphate + L-Glutamate + Carbamoyl phosphate (R00575, EC 6.3.5.5). Catalysed by carbamoyl-phosphate synthase large subunit: carB; carbamoyl-phosphate synthase small subunit: carA.
- L-Glutamine => D-Glucosamine 6-phosphate. L-Glutamine + D-Fructose 6-phosphate <=> L-Glutamate + D-Glucosamine 6-phosphate (R00768, EC 2.6.1.16). Catalysed by glutamine---fructose-6-phosphate transaminase (isomerizing): glmS (CLSA_c02870).
- L-Glutamine => 5-Phosphoribosylamine. 5-Phosphoribosylamine + Diphosphate + L-Glutamate <=> L-Glutamine + 5-Phospho-alpha-D-ribose 1-diphosphate + H2O (R01072, EC 2.4.2.14). Catalysed by amidophosphoribosyltransferase: purF (CLSA_c12990).
- L-Aspartate <=> Oxaloacetate. L-Aspartate + 2-Oxoglutarate <=> Oxaloacetate + L-Glutamate (R00355, EC 2.6.1.1). Catalysed by aspartate aminotransferase: aspB (CLSA_c39880); aspartate aminotransferase: yhdR (CLSA_c17830).
- L-Aspartate => Oxaloacetate. L-Aspartate + H2O + Oxygen <=> Oxaloacetate + Ammonia + Hydrogen peroxide (R00357, EC 1.4.3.16). Catalysed by L-aspartate oxidase: nadB (CLSA_c10500).
- L-Aspartate => L-Alanine. L-Aspartate <=> L-Alanine + CO2 (R00397, EC 4.1.1.12). Catalysed by aspartate 4-decarboxylase: CLSA_c16110.
- L-Asparagine => L-Aspartate. L-Asparagine + H2O <=> L-Aspartate + Ammonia (R00485, EC 3.5.1.1). Catalysed by L-asparaginase: ansA (CLSA_c27910).
- L-Aspartate => Fumarate. L-Aspartate <=> Fumarate + Ammonia (R00490, EC 4.3.1.1). Catalysed by aspartate ammonia-lyase: ansB1 (CLSA_c15280), ansB2 (CLSA_c18600).
- L-Aspartate <=> L-Asparagine. ATP + L-Aspartate + L-Glutamine + H2O <=> AMP + Diphosphate + L-Asparagine + L-Glutamate (R00578, EC 6.3.5.4). Catalysed by asparagine synthase (glutamine-hydrolysing): asnO (CLSA_c12790), CLSA_c18850, CLSA_c24850, CLSA_c28400.
- L-Aspartate => N6-(1,2-Dicarboxyethyl)-AMP. GTP + IMP + L-Aspartate <=> GDP + Orthophosphate + N6-(1,2-Dicarboxyethyl)-AMP (R01135, EC 6.3.4.4). Catalysed by adenylosuccinate synthase: purA (CLSA_c45250).
- N6-(1,2-Dicarboxyethyl)-AMP => Fumarate. N6-(1,2-Dicarboxyethyl)-AMP <=> Fumarate + AMP (R01083, EC 4.3.2.2). Catalysed by adenylosuccinate lyase: purB (CLSA_c14590).
- L-Aspartate => N-Carbamoyl-L-aspartate. Carbamoyl phosphate + L-Aspartate <=> Orthophosphate + N-Carbamoyl-L-aspartate (R01397, EC 2.1.3.2). Catalysed by aspartate carbamoyltransferase catalytic subunit: pyrB (CLSA_c12450); aspartate carbamoyltransferase regulatory subunit: pyrI (CLSA_c12460).
- L-Aspartate => N-(L-Arginino)succinate. ATP + L-Citrulline + L-Aspartate <=> AMP + Diphosphate + N-(L-Arginino)succinate (R01954, EC 6.3.4.5). Catalysed by argininosuccinate synthase: argG (CLSA_c07200).
- N-(L-Arginino)succinate => Fumarate. N-(L-Arginino)succinate <=> Fumarate + L-Arginine (R01086, EC 4.3.2.1). Catalysed by argininosuccinate lyase: argH (CLSA_c07190).

The pathway described above: Alanine, aspartate and glutamate metabolism - Clostridium saccharobutylicum
KEGG pathway csb00250
Class: Metabolism > Amino acid metabolism
